Tetrahydrofolate interconversion in Oryza sativa Japonica Group

Class: One-carbon metabolism. Proteins placed by automatic annotation (unreviewed entries).

Member: glycine hydroxymethyltransferase (EC 2.1.2.1). Genes: B7E588, Os03g0738400 (Q10D68), Os12g0409000 (Q2QT32), Q2R4Y7, Q6TUC6, Os05g0429000 (Q75HP7), Os01g0874900 (Q8RYY6), Os11g0455800 (A0A0P0Y200)
  (6R)-5,10-methylene-5,6,7,8-tetrahydrofolate + glycine + H2O = (6S)-5,6,7,8-tetrahydrofolate + L-serine [RHEA:15481]
Member: methylenetetrahydrofolate reductase (NADH) (EC 1.5.1.54); methylenetetrahydrofolate reductase [NAD(P)H] (EC 1.5.1.20). Genes: Q10BJ7
  (6S)-5-methyl-5,6,7,8-tetrahydrofolate + NAD(+) = (6R)-5,10-methylene-5,6,7,8-tetrahydrofolate + NADH + H(+) [RHEA:19821]
Member: formate--tetrahydrofolate ligase (EC 6.3.4.3). Genes: Os09g0446800 (Q0J1E1)
  (6S)-5,6,7,8-tetrahydrofolate + formate + ATP = (6R)-10-formyltetrahydrofolate + ADP + phosphate [RHEA:20221]
Other members. Genes: B7ERA9, B7EUU3, B7F2H9, K4FNS1
